# Oropetium_20150105_14977 targets

Organism: Oropetium thomaeum
Source: PlantRegMap
Method: promoter scan with the factor's binding motif, no further support

Genes with the motif in their promoter (182):
Oropetium_20150105_25736, Oropetium_20150105_12406, Oropetium_20150105_26590, Oropetium_20150105_16090, Oropetium_20150105_13866, Oropetium_20150105_03052, Oropetium_20150105_23158, Oropetium_20150105_19847, Oropetium_20150105_06559, Oropetium_20150105_25273, Oropetium_20150105_15650, Oropetium_20150105_18825, Oropetium_20150105_22976, Oropetium_20150105_14825, Oropetium_20150105_13479, Oropetium_20150105_08743, Oropetium_20150105_18159, Oropetium_20150105_16947, Oropetium_20150105_10727, Oropetium_20150105_16170, Oropetium_20150105_08130, Oropetium_20150105_07321, Oropetium_20150105_08861, Oropetium_20150105_08938, Oropetium_20150105_02801,
Oropetium_20150105_27313, Oropetium_20150105_01088, Oropetium_20150105_06852, Oropetium_20150105_12911, Oropetium_20150105_11761, Oropetium_20150105_10835, Oropetium_20150105_25040, Oropetium_20150105_11202, Oropetium_20150105_26404, Oropetium_20150105_10928, Oropetium_20150105_16133, Oropetium_20150105_10605, Oropetium_20150105_21584, Oropetium_20150105_15084, Oropetium_20150105_14894, Oropetium_20150105_01014, Oropetium_20150105_06811, Oropetium_20150105_25015, Oropetium_20150105_20563, Oropetium_20150105_07175, Oropetium_20150105_25361, Oropetium_20150105_26292, Oropetium_20150105_24936, Oropetium_20150105_08932, Oropetium_20150105_17588,
Oropetium_20150105_22385, Oropetium_20150105_08817, Oropetium_20150105_08289, Oropetium_20150105_22452, Oropetium_20150105_25128, Oropetium_20150105_08892, Oropetium_20150105_22799, Oropetium_20150105_24459, Oropetium_20150105_28264, Oropetium_20150105_28111, Oropetium_20150105_04046, Oropetium_20150105_25841, Oropetium_20150105_15146, Oropetium_20150105_23462, Oropetium_20150105_04194, Oropetium_20150105_15894, Oropetium_20150105_03096, Oropetium_20150105_23957, Oropetium_20150105_13295, Oropetium_20150105_03502, Oropetium_20150105_23611, Oropetium_20150105_04764, Oropetium_20150105_15900, Oropetium_20150105_13471, Oropetium_20150105_01960,
Oropetium_20150105_12910, Oropetium_20150105_05296, Oropetium_20150105_00777, Oropetium_20150105_12224, Oropetium_20150105_00436, Oropetium_20150105_04326, Oropetium_20150105_08047, Oropetium_20150105_22386, Oropetium_20150105_22312, Oropetium_20150105_04732, Oropetium_20150105_07201, Oropetium_20150105_27355, Oropetium_20150105_27228, Oropetium_20150105_11959, Oropetium_20150105_04560, Oropetium_20150105_04903, Oropetium_20150105_14727, Oropetium_20150105_23610, Oropetium_20150105_15951, Oropetium_20150105_00109, Oropetium_20150105_15360, Oropetium_20150105_25651, Oropetium_20150105_23935, Oropetium_20150105_21809, Oropetium_20150105_20333,
Oropetium_20150105_04909, Oropetium_20150105_25699, Oropetium_20150105_17602, Oropetium_20150105_03908, Oropetium_20150105_04589, Oropetium_20150105_22677, Oropetium_20150105_15655, Oropetium_20150105_20669, Oropetium_20150105_25062, Oropetium_20150105_00425, Oropetium_20150105_04744, Oropetium_20150105_11269, Oropetium_20150105_12007, Oropetium_20150105_25662, Oropetium_20150105_11093, Oropetium_20150105_26428, Oropetium_20150105_15083, Oropetium_20150105_16822, Oropetium_20150105_25952, Oropetium_20150105_02508, Oropetium_20150105_01064, Oropetium_20150105_11486, Oropetium_20150105_18881, Oropetium_20150105_20374, Oropetium_20150105_10058,
Oropetium_20150105_25788, Oropetium_20150105_02225, Oropetium_20150105_11045, Oropetium_20150105_04287, Oropetium_20150105_06030, Oropetium_20150105_18763, Oropetium_20150105_13808, Oropetium_20150105_06063, Oropetium_20150105_14809, Oropetium_20150105_15439, Oropetium_20150105_08804, Oropetium_20150105_23536, Oropetium_20150105_10141, Oropetium_20150105_28221, Oropetium_20150105_09495, Oropetium_20150105_00813, Oropetium_20150105_16313, Oropetium_20150105_21261, Oropetium_20150105_14492, Oropetium_20150105_22435, Oropetium_20150105_05315, Oropetium_20150105_08467, Oropetium_20150105_10541, Oropetium_20150105_18108, Oropetium_20150105_26624,
Oropetium_20150105_25016, Oropetium_20150105_10059, Oropetium_20150105_09621, Oropetium_20150105_05271, Oropetium_20150105_04742, Oropetium_20150105_27667, Oropetium_20150105_28406, Oropetium_20150105_04305, Oropetium_20150105_00858, Oropetium_20150105_08866, Oropetium_20150105_01391, Oropetium_20150105_12108, Oropetium_20150105_23264, Oropetium_20150105_08376, Oropetium_20150105_06933, Oropetium_20150105_17867, Oropetium_20150105_08464, Oropetium_20150105_22730, Oropetium_20150105_10003, Oropetium_20150105_18857, Oropetium_20150105_23432, Oropetium_20150105_21901, Oropetium_20150105_13635, Oropetium_20150105_25685, Oropetium_20150105_21589,
Oropetium_20150105_23415, Oropetium_20150105_13315, Oropetium_20150105_03689, Oropetium_20150105_10867, Oropetium_20150105_13181, Oropetium_20150105_03494, Oropetium_20150105_08610
